Organism: Durio zibethinus
Source: MapMan bin assignment (PLAZA 5.0)

Genes assigned to this bin (2):
- Duzib160G0228
- Duzib147G0394

MapMan bin: RNA processing > organelle machinery > post-transcriptional gene expression regulation > plastidial RNA processing factor (PPR287)
Identifier: 16.11.5.6
Parent bin: RNA processing > organelle machinery > post-transcriptional gene expression regulation
